Starch and sucrose metabolism in unclassified Prevotellaceae (metagenomic species pangenome msp_0300)
Subsystem of Gut microbiome atlas model msp_0300, a genome-scale metabolic model of unclassified Prevotellaceae (metagenomic species pangenome msp_0300). It holds 18 reactions.
The model file names no subsystems; reactions are grouped by the subsystem or pathway that their identifiers have in BiGG, VMH, KEGG or MetaCyc, so a group may be only a fragment of its pathway.

- H2O + CELB → 2 beta-D-Glucose in the cytosol. beta-D-Glucoside glucohydrolase (EC 3.2.1.21), no gene assigned.
- H2O + CELB → 2 D-Glucose in the cytosol. 1,4-beta-D-Glucan glucohydrolase (EC 3.2.1.74, 3.2.1.21), no gene assigned.
- Maltose + Amylotriose ⇌ D-Glucose + Maltotetraose in the cytosol. Amylomaltase (maltotriose) (EC 2.4.1.25), no gene assigned.
- Maltose + Maltotetraose ⇌ D-Glucose + Maltopentaose in the cytosol. Amylomaltase (maltotetraose) (EC 2.4.1.25), no gene assigned.
- Maltose + Maltopentaose ⇌ D-Glucose + Maltohexaose in the cytosol. Amylomaltase (maltopentaose) (EC 2.4.1.25), no gene assigned.
- H2O + Trehalose 6-phosphate → D-Glucose + D-glucose-6-phosphate in the cytosol. alpha,alpha-Trehalose-6-phosphate phosphoglucohydrolase (EC 3.2.1.122, 3.2.1.93), no gene assigned.
- H2O + maltose-6-phosphate → D-Glucose + D-glucose-6-phosphate in the cytosol. Maltose-6'-phosphate 6-phosphoglucohydrolase (EC 3.2.1.122), no gene assigned.
- beta-D-Glucose 1-phosphate ⇌ beta-D-Glucose 6-phosphate in the cytosol. beta-D-Glucose 1-phosphate 1,6-phosphomutase (EC 5.4.2.6), no gene assigned.
- H2O + 6-Phosphosucrose → D-glucose-6-phosphate + D-Fructose in the cytosol. Sucrose 6-phosphate fructohydrolase (EC 3.2.1.26), no gene assigned.
- H2O + Starch → D-Glucose + Amylose in the cytosol. Dextrin 6-alpha-D-glucanohydrolase (EC 3.2.1.33), no gene assigned.
- Phosphate + H+ + Starch ⇌ Glucose-1-phosphate + Amylose in the cytosol. 1,4-alpha-D-Glucan:orthophosphate alpha-D-glucosyltransferase (EC 2.4.1.1), no gene assigned.
- ATP + Glucose-1-phosphate ⇌ PPi + ADPglucose in the cytosol. ATP:alpha-D-glucose-1-phosphate adenyltransferase (EC 2.7.7.27), no gene assigned.
- CTP + Glucose-1-phosphate ⇌ PPi + CDP-glucose in the cytosol. CTP:D-glucose-1-phosphate cytidylyltransferase (EC 2.7.7.33), no gene assigned.
- H2O + Cyclomaltodextrin → Maltodextrin in the cytosol. Cyclomaltodextrin dextrin-hydrolase (decyclizing) (EC 3.2.1.54), no gene assigned.
- H2O + D-Glucoside → D-Glucose + ROH in the cytosol. D-Glucoside glucohydrolase (EC 3.2.1.21), no gene assigned.
- Starch → 4 D-Glucose + Maltose in the cytosol. 1,4-alpha-D-Glucan maltohydrolase (EC 3.2.1.2), no gene assigned.
- H2O + Maltose → 2 D-Glucose in the cytosol. alpha-D-Glucoside glucohydrolase (EC 3.2.1.20), no gene assigned.
- Maltose ⇌ TRHL in the cytosol. Maltose alpha-D-glucosylmutase (EC 5.4.99.16), no gene assigned.